Selenocysteinyl-tRNA(Sec) biosynthesis in Pseudobacteroides cellulosolvens ATCC 35603 = DSM 2933

Class: Aminoacyl-tRNA biosynthesis. Proteins placed by automatic annotation (unreviewed entries).

Sub-pathway: L-seryl-tRNA(Sec) from L-serine and tRNA(Sec)
Step 1 of 1: serine--tRNA ligase (EC 6.1.1.11). Genes: serS (Bccel_5028, A0A0L6JV80)
  tRNA(Ser) + L-serine + ATP = L-seryl-tRNA(Ser) + AMP + diphosphate + H(+) [RHEA:12292]
  tRNA(Sec) + L-serine + ATP = L-seryl-tRNA(Sec) + AMP + diphosphate + H(+) [RHEA:42580]
